Glycerol degradation via glycerol kinase pathway in Pseudonocardia hydrocarbonoxydans

Class: Polyol metabolism. Proteins placed by automatic annotation (unreviewed entries).

Sub-pathway: sn-glycerol 3-phosphate from glycerol
Step 1 of 1: glycerol kinase (EC 2.7.1.30). Genes: glpK_1 (PHY01_12470, A0A4Y3WJL1)
  glycerol + ATP = sn-glycerol 3-phosphate + ADP + H(+) [RHEA:21644]
